# Protein translocation > mitochondrion > inner mitochondrion membrane TIM translocation system > component B14-7

Organism: Utricularia gibba
Source: MapMan bin assignment (PLAZA 5.0)

Genes assigned to this bin (2):
- unitig_26.g9039
- unitig_749.g14140

Identifier: 23.2.3.8
Parent bin: Protein translocation > mitochondrion > inner mitochondrion membrane TIM translocation system
